Glutamate biosynthesis I

Organism: Avena sativa
Source: Plant Reactome R-ASA-1119596; GO: L-glutamate biosynthetic process (GO:0097054)

Inferred computationally, by protein orthology, from the curated rice pathway; names of forms and residue numbers follow that pathway's proteins.

Part of: Amino acid biosynthesis

Steps:

Step 1: glutamate synthase (NADPH)
Inputs: L-Gln + 2OG + NADPH + H+
Outputs: 2 L-Glu + NADP+
Takes place in: plastid stroma
Enzyme or catalyst: glutamate synthase (NADPH) [cytosol], glutamate synthase (NADPH) activity (EC 1.4.1.13)
Where:
  L-Gln = L-glutamine zwitterion
  2OG = 2-oxoglutarate(2-)
  L-Glu = L-glutamate(1-)
  glutamate synthase (NADPH) = any of Homologues of hydroxyacid oxidase 1 (LOC_OS07G42440.1), Homologues of hydroxyacid oxidase 1 (LOC_OS04G53210.1), Homologues of hydroxyacid oxidase 1 (LOC_OS03G57220.1), Homologues of hydroxyacid oxidase 1 (LOC_OS07G05820.1)
  Homologues of hydroxyacid oxidase 1 (LOC_OS07G42440.1) = any of AVESA.00001b.r3.6Ag0002482, AVESA.00001b.r3.4Cg0000727, AVESA.00001b.r3.2Cg0000278
  Homologues of hydroxyacid oxidase 1 (LOC_OS04G53210.1) = any of AVESA.00001b.r3.2Ag0002114, AVESA.00001b.r3.2Dg0002041, AVESA.00001b.r3.2Cg0002810
  Homologues of hydroxyacid oxidase 1 (LOC_OS03G57220.1) = any of AVESA.00001b.r3.4Ag0001721, AVESA.00001b.r3.7Cg0000571, AVESA.00001b.r3.4Dg0002079
  Homologues of hydroxyacid oxidase 1 (LOC_OS07G05820.1) = any of AVESA.00001b.r3.2Cg0001373, AVESA.00001b.r3.2Ag0000683, AVESA.00001b.r3.2Dg0003244

Genes (12): AVESA.00001b.r3.2Ag0000683, AVESA.00001b.r3.2Ag0002114, AVESA.00001b.r3.2Cg0000278, AVESA.00001b.r3.2Cg0001373, AVESA.00001b.r3.2Cg0002810, AVESA.00001b.r3.2Dg0002041, AVESA.00001b.r3.2Dg0003244, AVESA.00001b.r3.4Ag0001721, AVESA.00001b.r3.4Cg0000727, AVESA.00001b.r3.4Dg0002079, AVESA.00001b.r3.6Ag0002482, AVESA.00001b.r3.7Cg0000571